Acetyl-CoA biosynthesis in Vespula germanica

Class: Metabolic intermediate biosynthesis. Proteins placed by automatic annotation (unreviewed entries).

Sub-pathway: acetyl-CoA from acetate
Step 1 of 2: acetate kinase (EC 2.7.2.1). Genes: HZH68_017161 (A0A834J145)
  acetate + ATP = acetyl phosphate + ADP [RHEA:11352]
